# Flavonoid biosynthesis - Cucurbita maxima (winter squash)
KEGG pathway cmax00941
Organism: Cucurbita maxima (winter squash) (Eukaryotes > Plants > Eudicots > Cucumber family)
Genes are placed on KEGG's reference pathway by orthology. The organism may not use every step.
Class: Metabolism > Biosynthesis of other secondary metabolites

Flavonoids are a major class of plant secondary metabolites that serves a multitude of functions including pigments and antioxidant activity. Flavonoids are synthesized from phenylpropanoid derivatives by condensation with malonyl-CoA. For example, condensation of p-coumaroyl-CoA (C6-C3) with three malonyl-CoA (C3) molecules results in naringenin chalcone with a diphenylpropane (C6-C3-C6) unit, which is converted to naringenin with the flavone (2-phenylchromen-4-one) backbone by conjugate ring closure. These and further modifications yield a variety of structural forms including chalcones, flavanones, dihyroflavonols, and flavans, anthocyanins, flavones and flavonols, and isoflavonoids.

Flavanone biosynthesis, p-coumaroyl-CoA => liquiritigenin (module M00940, partly present)
1) p-Coumaroyl-CoA => Isoliquiritigenin. p-Coumaroyl-CoA + 3 Malonyl-CoA + NADPH + H+ <=> Isoliquiritigenin + 4 CoA + 3 CO2 + NADP+ + H2O (R06568, EC 2.3.1.170). Catalysed by chalcone synthase: 111481906, 111481907, 111498981.
2) Isoliquiritigenin <=> Liquiritigenin (R06556, EC 5.5.1.6). Catalysed by chalcone isomerase: 111489046, 111489212.

Further reactions
* Naringenin => Dihydrokaempferol. Naringenin + 2-Oxoglutarate + Oxygen <=> Dihydrokaempferol + Succinate + CO2 (R02444, EC 1.14.11.9). Catalysed by naringenin 3-dioxygenase: 111465227, 111498563.
* Naringenin => Eriodictyol. Naringenin + [Reduced NADPH---hemoprotein reductase] + Oxygen <=> Eriodictyol + [Oxidized NADPH---hemoprotein reductase] + H2O (R02442, EC 1.14.14.82). Catalysed by flavonoid 3'-monooxygenase: 111499893.
* Eriodictyol => Taxifolin. Eriodictyol + 2-Oxoglutarate + Oxygen <=> Taxifolin + Succinate + CO2 (R03640, EC 1.14.11.9). Catalysed by naringenin 3-dioxygenase: 111465227, 111498563.
* Taxifolin => Quercetin. Taxifolin + 2-Oxoglutarate + Oxygen <=> Quercetin + Succinate + CO2 + H2O (R02160, EC 1.14.20.6). Catalysed by flavonol synthase: 111486888, 111489355.
* Dihydromyricetin => Myricetin. Dihydromyricetin + 2-Oxoglutarate + Oxygen <=> Myricetin + Succinate + CO2 + H2O (R06539, EC 1.14.20.6). Catalysed by flavonol synthase: 111486888, 111489355.
* Pentahydroxyflavanone => Dihydromyricetin. Pentahydroxyflavanone + 2-Oxoglutarate + Oxygen <=> Dihydromyricetin + Succinate + CO2 (R05039, EC 1.14.11.9). Catalysed by naringenin 3-dioxygenase: 111465227, 111498563.
* Apigenin => Luteolin. Apigenin + [Reduced NADPH---hemoprotein reductase] + Oxygen <=> Luteolin + [Oxidized NADPH---hemoprotein reductase] + H2O (R06537, EC 1.14.14.82). Catalysed by flavonoid 3'-monooxygenase: 111499893.
* Dihydrokaempferol => Taxifolin. Dihydrokaempferol + [Reduced NADPH---hemoprotein reductase] + Oxygen <=> Taxifolin + [Oxidized NADPH---hemoprotein reductase] + H2O (R03124, EC 1.14.14.82). Catalysed by flavonoid 3'-monooxygenase: 111499893.
* Dihydrokaempferol => Kaempferol. Dihydrokaempferol + 2-Oxoglutarate + Oxygen <=> Kaempferol + Succinate + CO2 + H2O (R03126, EC 1.14.20.6). Catalysed by flavonol synthase: 111486888, 111489355.
* Kaempferol => Quercetin. Kaempferol + [Reduced NADPH---hemoprotein reductase] + Oxygen <=> Quercetin + [Oxidized NADPH---hemoprotein reductase] + H2O (R06538, EC 1.14.14.82). Catalysed by flavonoid 3'-monooxygenase: 111499893.
* p-Coumaroyl-CoA => Naringenin chalcone. p-Coumaroyl-CoA + 3 Malonyl-CoA <=> Naringenin chalcone + 4 CoA + 3 CO2 (R01613, EC 2.3.1.74). Catalysed by chalcone synthase: 111481906, 111481907, 111498981.
* Naringenin chalcone => Naringenin. Naringenin <=> Naringenin chalcone (R02446, EC 5.5.1.6). Catalysed by chalcone isomerase: 111489046, 111489212.
* p-Coumaroyl-CoA => 4-Coumaroylshikimate. p-Coumaroyl-CoA + Shikimate <=> CoA + 4-Coumaroylshikimate (R02416, EC 2.3.1.133). Catalysed by shikimate O-hydroxycinnamoyltransferase: 111466005, 111478230, 111488196, 111496400, 111498028.
* 4-Coumaroylshikimate => 5-O-Caffeoylshikimic acid. 4-Coumaroylshikimate + [Reduced NADPH---hemoprotein reductase] + Oxygen <=> 5-O-Caffeoylshikimic acid + [Oxidized NADPH---hemoprotein reductase] + H2O (R06582, EC 1.14.14.96). Catalysed by 5-O-(4-coumaroyl)-D-quinate 3'-monooxygenase: 111482281.
* 5-O-Caffeoylshikimic acid => Caffeoyl-CoA. 5-O-Caffeoylshikimic acid + CoA <=> Caffeoyl-CoA + Shikimate (R07433, EC 2.3.1.133). Catalysed by shikimate O-hydroxycinnamoyltransferase: 111466005, 111478230, 111488196, 111496400, 111498028.
* Caffeoyl-CoA => Feruloyl-CoA. S-Adenosyl-L-methionine + Caffeoyl-CoA <=> S-Adenosyl-L-homocysteine + Feruloyl-CoA (R01942, EC 2.1.1.104). Catalysed by caffeoyl-CoA O-methyltransferase: 111466357, 111466358, 111466359, 111471046, 111486125.
* Feruloyl-CoA => Homoeriodictyol chalcone. Feruloyl-CoA + 3 Malonyl-CoA <=> Homoeriodictyol chalcone + 4 CoA + 3 CO2 (R07989, EC 2.3.1.74). Catalysed by chalcone synthase: 111481906, 111481907, 111498981.
* Caffeoyl-CoA => Eriodictyol chalcone. Caffeoyl-CoA + 3 Malonyl-CoA <=> Eriodictyol chalcone + 4 CoA + 3 CO2 (R07988, EC 2.3.1.74). Catalysed by chalcone synthase: 111481906, 111481907, 111498981.
* p-Coumaroyl-CoA => p-Coumaroyl quinic acid. p-Coumaroyl-CoA + Quinate <=> CoA + p-Coumaroyl quinic acid (R07432, EC 2.3.1.133). Catalysed by shikimate O-hydroxycinnamoyltransferase: 111466005, 111478230, 111488196, 111496400, 111498028.
* p-Coumaroyl quinic acid => Chlorogenate. p-Coumaroyl quinic acid + [Reduced NADPH---hemoprotein reductase] + Oxygen <=> Chlorogenate + [Oxidized NADPH---hemoprotein reductase] + H2O (R04342, EC 1.14.14.96). Catalysed by 5-O-(4-coumaroyl)-D-quinate 3'-monooxygenase: 111482281.
* Chlorogenate => Caffeoyl-CoA. Caffeoyl-CoA + Quinate <=> CoA + Chlorogenate (R01945, EC 2.3.1.133). Catalysed by shikimate O-hydroxycinnamoyltransferase: 111466005, 111478230, 111488196, 111496400, 111498028.
* Dihydro-4-coumaroyl-CoA => Phloretin. Dihydro-4-coumaroyl-CoA + 3 Malonyl-CoA <=> Phloretin + 4 CoA + 3 CO2 (R12117, EC 2.3.1.74). Catalysed by chalcone synthase: 111481906, 111481907, 111498981.
* Butein <=> Butin (R07995, EC 5.5.1.6). Catalysed by chalcone isomerase: 111489046, 111489212.
* Butin => Fustin. Butin + 2-Oxoglutarate + Oxygen <=> Fustin + Succinate + CO2 (R07997, EC 1.14.11.9). Catalysed by naringenin 3-dioxygenase: 111465227, 111498563.
* Liquiritigenin => Garbanzol. Liquiritigenin + 2-Oxoglutarate + Oxygen <=> Garbanzol + Succinate + CO2 (R07996, EC 1.14.11.9). Catalysed by naringenin 3-dioxygenase: 111465227, 111498563.
* Garbanzol => Fustin. Garbanzol + [Reduced NADPH---hemoprotein reductase] + Oxygen <=> Fustin + [Oxidized NADPH---hemoprotein reductase] + H2O (R08032, EC 1.14.14.82). Catalysed by flavonoid 3'-monooxygenase: 111499893.
* Liquiritigenin => Butin. Liquiritigenin + [Reduced NADPH---hemoprotein reductase] + Oxygen <=> Butin + [Oxidized NADPH---hemoprotein reductase] + H2O (R08002, EC 1.14.14.82). Catalysed by flavonoid 3'-monooxygenase: 111499893.
* Cinnamoyl-CoA => Pinocembrin chalcone. Cinnamoyl-CoA + 3 Malonyl-CoA <=> Pinocembrin chalcone + 4 CoA + 3 CO2 (R07987, EC 2.3.1.74). Catalysed by chalcone synthase: 111481906, 111481907, 111498981.
* Pinocembrin chalcone <=> Pinocembrin (R07990, EC 5.5.1.6). Catalysed by chalcone isomerase: 111489046, 111489212.
* Pinocembrin => Pinobanksin. Pinocembrin + 2-Oxoglutarate + Oxygen <=> Pinobanksin + Succinate + CO2 (R07993, EC 1.14.11.9). Catalysed by naringenin 3-dioxygenase: 111465227, 111498563.
* Pinobanksin => Galangin. Pinobanksin + 2-Oxoglutarate + Oxygen <=> Galangin + Succinate + CO2 + H2O (R08082, EC 1.14.20.6). Catalysed by flavonol synthase: 111486888, 111489355.
* Cinnamoyl-CoA => p-Coumaroyl-CoA. Cinnamoyl-CoA + [Reduced NADPH---hemoprotein reductase] + Oxygen <=> p-Coumaroyl-CoA + [Oxidized NADPH---hemoprotein reductase] + H2O (R08815, EC 1.14.14.91). Catalysed by trans-cinnamate 4-monooxygenase: 111465341, 111484465, 111491732, 111492592, 111499735.

Compounds on the reference map, across all species
p-Coumaroyl-CoA; Caffeoyl-CoA; Quercetin; Feruloyl-CoA; Naringenin; Cinnamoyl-CoA; Phloretin; Chlorogenate; Dihydrokaempferol; Fustin; Vitexin; Apigenin; Luteolin; Phlorizin; Taxifolin; Hesperetin; Dihydromyricetin; 4-Coumaroylshikimate; cis-3,4-Leucopelargonidin; Isosakuranetin; Eriodictyol; Kaempferol; Pelargonidin; Cyanidin; Leucocyanidin; Luteoforol; Delphinidin; Leucodelphinidin; Pentahydroxyflavanone; Naringenin chalcone; (+)-Catechin; Butein; Isoliquiritigenin; Naringenin 7-O-beta-D-glucoside; Afzelechin; Butin; (-)-Epicatechin; Fisetinidol-4beta-ol; Garbanzol; Homoeriodictyol; Liquiritigenin; Naringin; Neohesperidin; Pinobanksin; Pinocembrin; Sakuranetin; Chrysin; Galangin; Myricetin; Tricetin; 5-O-Caffeoylshikimic acid; 7,4'-Dihydroxyflavone; Apiforol; (+)-Gallocatechin; (-)-Epiafzelechin; (-)-Epigallocatechin; p-Coumaroyl quinic acid; Eriodictyol chalcone; Pinocembrin chalcone; Homoeriodictyol chalcone; Phlorizin chalcone; 2',4,4',6'-Tetrahydroxychalcone 4'-O-glucoside; 2',3,4,4',6'-Peptahydroxychalcone 4'-O-glucoside; Aureusidin 6-O-glucoside; Bracteatin 6-O-glucoside; 5-Deoxyleucopelargonidin; Desmethylxanthohumol; Xanthohumol; Pinobanksin 3-O-acetate; Pinostrobin; Hesperetin 7-O-glucoside; 8-C-Glucosylnaringenin; Dihydro-4-coumaroyl-CoA; 4-O-Methylxanthohumol

Modules complete in this genome
* Flavanone biosynthesis, phenylalanine => naringenin (M00137)

Related pathways
* Phenylpropanoid biosynthesis; Isoflavonoid biosynthesis; Flavone and flavonol biosynthesis
